A KEGG organism pathway
Organism: Crocosphaera subtropica (Prokaryotes > Bacteria > Cyanobacteriota > Crocosphaera)
Genes are placed on KEGG's reference pathway by orthology. The organism may not use every step.

[Reaction sequence 1]
1) D-Glucose 1-phosphate => UDP-glucose. UTP + D-Glucose 1-phosphate <=> Diphosphate + UDP-glucose (R00289, EC 2.7.7.9). Catalysed by UTP---glucose-1-phosphate uridylyltransferase: cce_0336.
2) UDP-glucose => UDP-6-sulfoquinovose. UDP-glucose + Sulfite <=> UDP-6-sulfoquinovose + H2O (R05775, EC 3.13.1.1). Catalysed by UDP-sulfoquinovose synthase: sqdB (cce_4571).
3) UDP-6-sulfoquinovose + 1,2-Diacyl-sn-glycerol => Sulfoquinovosyldiacylglycerol. UDP-6-sulfoquinovose + 1,2-Diacyl-sn-glycerol <=> Sulfoquinovosyldiacylglycerol + UDP (R06867). Catalysed by sulfoquinovosyltransferase: sqdX (cce_1569).

[Further reactions]
* (2R)-3-Sulfolactate <=> 3-Sulfopyruvate. (2R)-3-Sulfolactate + NAD+ <=> 3-Sulfopyruvate + NADH + H+ (R07136, EC 1.1.1.37). Catalysed by malate dehydrogenase: mdh (cce_1850).

Name of this pathway: Sulfoquinovose metabolism - Crocosphaera subtropica
KEGG pathway cyt00566

[Modules complete in this genome]
* Sulfoquinovosyldiacylglycerol (SQDG) biosynthesis, glucose-1P => SQDG (M01048)
